Folate biosynthesis - Cimex lectularius (bed bug)
KEGG pathway clec00790
Organism: Cimex lectularius (bed bug) (Eukaryotes > Animals > Insects > other Insecta)
Genes are placed on KEGG's reference pathway by orthology. The organism may not use every step.
Class: Metabolism > Metabolism of cofactors and vitamins

[Tetrahydrobiopterin biosynthesis, GTP => BH4 (module M00842, complete in this genome)]
1) GTP => Formamidopyrimidine nucleoside triphosphate. GTP + H2O <=> Formamidopyrimidine nucleoside triphosphate (R00428, EC 3.5.4.16). Catalysed by GTP cyclohydrolase IA: Pu (106665720).
2) Formamidopyrimidine nucleoside triphosphate => 2,5-Diaminopyrimidine nucleoside triphosphate. Formamidopyrimidine nucleoside triphosphate + H2O <=> 2,5-Diaminopyrimidine nucleoside triphosphate + Formate (R05046, EC 3.5.4.16). Catalysed by GTP cyclohydrolase IA: Pu.
3) 2,5-Diaminopyrimidine nucleoside triphosphate <=> 2,5-Diamino-6-(5'-triphosphoryl-3',4'-trihydroxy-2'-oxopentyl)-amino-4-oxopyrimidine (R05048, EC 3.5.4.16). Catalysed by GTP cyclohydrolase IA: Pu.
4) 2,5-Diamino-6-(5'-triphosphoryl-3',4'-trihydroxy-2'-oxopentyl)-amino-4-oxopyrimidine => 7,8-Dihydroneopterin 3'-triphosphate. 7,8-Dihydroneopterin 3'-triphosphate + H2O <=> 2,5-Diamino-6-(5'-triphosphoryl-3',4'-trihydroxy-2'-oxopentyl)-amino-4-oxopyrimidine (R04639, EC 3.5.4.16). Catalysed by GTP cyclohydrolase IA: Pu.
5) 7,8-Dihydroneopterin 3'-triphosphate => 6-Pyruvoyltetrahydropterin. 7,8-Dihydroneopterin 3'-triphosphate <=> 6-Pyruvoyltetrahydropterin + Triphosphate (R04286, EC 4.2.3.12). Catalysed by 6-pyruvoyltetrahydropterin/6-carboxytetrahydropterin synthase: purple (106671259).
6) 6-Pyruvoyltetrahydropterin => Tetrahydrobiopterin. Tetrahydrobiopterin + 2 NADP+ <=> 6-Pyruvoyltetrahydropterin + 2 NADPH + 2 H+ (R08208, EC 1.1.1.153). Catalysed by sepiapterin reductase: Sptr (106663160).

[Molybdenum cofactor biosynthesis, GTP => molybdenum cofactor (module M00880, complete in this genome)]
1) GTP => (8S)-3',8-Cyclo-7,8-dihydroguanosine 5'-triphosphate. GTP + S-Adenosyl-L-methionine + Reduced acceptor <=> (8S)-3',8-Cyclo-7,8-dihydroguanosine 5'-triphosphate + 5'-Deoxyadenosine + L-Methionine + Acceptor (R09394, EC 4.1.99.22). Catalysed by GTP 3',8-cyclase / cyclic pyranopterin monophosphate synthase: Mocs1 (106661189).
2) (8S)-3',8-Cyclo-7,8-dihydroguanosine 5'-triphosphate => Precursor Z. (8S)-3',8-Cyclo-7,8-dihydroguanosine 5'-triphosphate + H2O <=> Precursor Z + Diphosphate (R11372, EC 4.6.1.17). Catalysed by GTP 3',8-cyclase / cyclic pyranopterin monophosphate synthase: Mocs1.
3) Precursor Z => Molybdopterin. Precursor Z + 2 Thiocarboxy-[sulfur-carrier protein] <=> Molybdopterin + 2 Sulfur-carrier protein (R09395, EC 2.8.1.12). Catalysed by molybdopterin synthase catalytic subunit: Mocs2B (106670777), 106661395.
4) Molybdopterin => Adenylated molybdopterin. ATP + Molybdopterin <=> Diphosphate + Adenylated molybdopterin (R09726, EC 2.7.7.75). Catalysed by gephyrin: cin (106665247).
5) Adenylated molybdopterin => Molybdoenzyme molybdenum cofactor. Adenylated molybdopterin + Molybdate <=> Molybdoenzyme molybdenum cofactor + AMP + H2O (R09735, EC 2.10.1.1). Catalysed by gephyrin: cin.

[Tetrahydrofolate biosynthesis, GTP => THF (module M00126, partly present)]
1) GTP => Formamidopyrimidine nucleoside triphosphate. Reaction R00428 (Pu), as in step 1 of module M00842.
2) Formamidopyrimidine nucleoside triphosphate => 2,5-Diaminopyrimidine nucleoside triphosphate. Reaction R05046 (Pu), as in step 2 of module M00842.
3) 2,5-Diaminopyrimidine nucleoside triphosphate => 2,5-Diamino-6-(5'-triphosphoryl-3',4'-trihydroxy-2'-oxopentyl)-amino-4-oxopyrimidine. Reaction R05048 (Pu), as in step 3 of module M00842.
4) 2,5-Diamino-6-(5'-triphosphoryl-3',4'-trihydroxy-2'-oxopentyl)-amino-4-oxopyrimidine => 7,8-Dihydroneopterin 3'-triphosphate. Reaction R04639 (Pu), as in step 4 of module M00842.
5) 7,8-Dihydroneopterin 3'-triphosphate => Dihydroneopterin phosphate. Reaction R04638. No gene is listed for this step.
6) Dihydroneopterin phosphate => 7,8-Dihydroneopterin. Reaction R04621. No gene is listed for this step.
Alternative to steps 5-6: 7,8-Dihydroneopterin 3'-triphosphate => 7,8-Dihydroneopterin. 7,8-Dihydroneopterin 3'-triphosphate + 3 H2O <=> 7,8-Dihydroneopterin + 3 Orthophosphate (R04620, EC 3.1.3.1). Catalysed by alkaline phosphatase: 106668607, 106664896, 106662611.
7) 7,8-Dihydroneopterin => 6-(Hydroxymethyl)-7,8-dihydropterin. Reaction R03504. No gene is listed for this step.
8) 6-(Hydroxymethyl)-7,8-dihydropterin => 6-Hydroxymethyl-7,8-dihydropterin diphosphate. Reaction R03503. No gene is listed for this step.
9) From the product of step 7: 6-(Hydroxymethyl)-7,8-dihydropterin => Dihydropteroate. Reaction R03066. No gene is listed for this step.
10) From the product of step 8: 6-Hydroxymethyl-7,8-dihydropterin diphosphate => Dihydropteroate. Reaction R03067. No gene is listed for this step.
11) Dihydropteroate => Dihydrofolate. ATP + Dihydropteroate + L-Glutamate <=> ADP + Orthophosphate + Dihydrofolate (R02237, EC 6.3.2.17). Catalysed by folylpolyglutamate synthase: 106669397.
12) Dihydrofolate <=> Tetrahydrofolate. Tetrahydrofolate + NAD+ <=> Dihydrofolate + NADH + H+ (R00936, EC 1.5.1.3). Catalysed by dihydrofolate reductase: Dhfr (106672207). Alternatively: Tetrahydrofolate + NADP+ <=> Dihydrofolate + NADPH + H+ (R00939, EC 1.5.1.3). Catalysed by dihydrofolate reductase: Dhfr.

[Further reactions]
7,8-Dihydroneopterin 3'-triphosphate => 6-Carboxy-5,6,7,8-tetrahydropterin. 7,8-Dihydroneopterin 3'-triphosphate + H2O <=> 6-Carboxy-5,6,7,8-tetrahydropterin + Acetaldehyde + Triphosphate (R09959, EC 4.1.2.50). Catalysed by 6-pyruvoyltetrahydropterin/6-carboxytetrahydropterin synthase: purple.
Dihydrofolate <=> Folate. Dihydrofolate + NAD+ <=> Folate + NADH + H+ (R02235, EC 1.5.1.3). Catalysed by dihydrofolate reductase: Dhfr.
Folate => Tetrahydrofolate. Tetrahydrofolate + 2 NAD+ <=> Folate + 2 NADH + 2 H+ (R00937, EC 1.5.1.3). Catalysed by dihydrofolate reductase: Dhfr.
Tetrahydrofolate <=> THF-L-glutamate. ATP + Tetrahydrofolate + L-Glutamate <=> ADP + Orthophosphate + THF-L-glutamate (R00942, EC 6.3.2.17). Catalysed by folylpolyglutamate synthase: 106669397.
Folate => Tetrahydrofolate. Tetrahydrofolate + 2 NADP+ <=> Folate + 2 NADPH + 2 H+ (R00940, EC 1.5.1.3). Catalysed by dihydrofolate reductase: Dhfr.
Dihydrofolate <=> Folate. Dihydrofolate + NADP+ <=> Folate + NADPH + H+ (R02236, EC 1.5.1.3). Catalysed by dihydrofolate reductase: Dhfr.
6-Pyruvoyltetrahydropterin => Pyrimidodiazepine. Pyrimidodiazepine + Glutathione disulfide + H2O <=> 6-Pyruvoyltetrahydropterin + 2 Glutathione (R03984, EC 1.5.4.1). Catalysed by pyrimidodiazepine synthase: 106668275.
6-Pyruvoyltetrahydropterin => 6-Lactoyl-5,6,7,8-tetrahydropterin. 6-Lactoyl-5,6,7,8-tetrahydropterin + NADP+ <=> 6-Pyruvoyltetrahydropterin + NADPH + H+ (R04285, EC 1.1.1.184). Catalysed by carbonyl reductase 1: 106664003.
6-Lactoyl-5,6,7,8-tetrahydropterin => Tetrahydrobiopterin. Tetrahydrobiopterin + NADP+ <=> 6-Lactoyl-5,6,7,8-tetrahydropterin + NADPH + H+ (R01813, EC 1.1.1.153). Catalysed by sepiapterin reductase: Sptr.
Tetrahydrobiopterin => 4a-Hydroxytetrahydrobiopterin. L-Phenylalanine + Tetrahydrobiopterin + Oxygen <=> L-Tyrosine + 4a-Hydroxytetrahydrobiopterin (R07211, EC 1.14.16.1). Catalysed by phenylalanine-4-hydroxylase: 106668455.
4a-Hydroxytetrahydrobiopterin => Dihydrobiopterin. 4a-Hydroxytetrahydrobiopterin <=> Dihydrobiopterin + H2O (R04734, EC 4.2.1.96). Catalysed by 4a-hydroxytetrahydrobiopterin dehydratase: Pcd (106670688).
Dihydrobiopterin <=> Tetrahydrobiopterin. Dihydrobiopterin + NADH + H+ <=> Tetrahydrobiopterin + NAD+ (R01793, EC 1.5.1.34). Catalysed by dihydropteridine reductase: Dhpr (106662504).
Tetrahydrobiopterin => 4a-Hydroxytetrahydrobiopterin. L-Tyrosine + Tetrahydrobiopterin + Oxygen <=> 3,4-Dihydroxy-L-phenylalanine + 4a-Hydroxytetrahydrobiopterin (R07212, EC 1.14.16.2). Catalysed by tyrosine 3-monooxygenase: ple (106664402).
Tetrahydrobiopterin => 4a-Hydroxytetrahydrobiopterin. L-Tryptophan + Tetrahydrobiopterin + Oxygen <=> 5-Hydroxy-L-tryptophan + 4a-Hydroxytetrahydrobiopterin (R07213, EC 1.14.16.4). Catalysed by tryptophan 5-monooxygenase: Trhn (106661596).
Dihydrobiopterin <=> Tetrahydrobiopterin. Dihydrobiopterin + NADPH + H+ <=> Tetrahydrobiopterin + NADP+ (R01794, EC 1.5.1.34). Catalysed by dihydropteridine reductase: Dhpr.
7,8-Dihydrobiopterin => Tetrahydrobiopterin. Tetrahydrobiopterin + NADP+ <=> 7,8-Dihydrobiopterin + NADPH + H+ (R11765, EC 1.5.1.3). Catalysed by dihydrofolate reductase: Dhfr.
Sepiapterin => 7,8-Dihydrobiopterin. 7,8-Dihydrobiopterin + NADP+ <=> Sepiapterin + NADPH + H+ (R02975, EC 1.1.1.153, 1.1.1.184). Catalysed by sepiapterin reductase: Sptr; carbonyl reductase 1: 106664003.
6-Pyruvoyltetrahydropterin => 6-(1'-Hydroxy-2'-oxopropyl)-tetrahydropterin. 6-(1'-Hydroxy-2'-oxopropyl)-tetrahydropterin + NADP+ <=> 6-Pyruvoyltetrahydropterin + NADPH + H+ (R11763, EC 1.1.1.153). Catalysed by sepiapterin reductase: Sptr.
Molybdoenzyme molybdenum cofactor => Thio-molybdenum cofactor. Molybdoenzyme molybdenum cofactor + L-Cysteine + Reduced acceptor + H+ <=> Thio-molybdenum cofactor + L-Alanine + H2O + Acceptor (R11583, EC 2.8.1.9). Catalysed by molybdenum cofactor sulfurtransferase: mal (106669371).
THF-polyglutamate <=> THF-polyglutamate. ATP + THF-polyglutamate(n) + L-Glutamate <=> ADP + Orthophosphate + THF-polyglutamate(n+1) (R04241, EC 6.3.2.17). Catalysed by folylpolyglutamate synthase: 106669397.
THF-polyglutamate => Tetrahydrofolate. THF-polyglutamate + (n-1) H2O <=> Tetrahydrofolate + (n-1) L-Glutamate (R04242, EC 3.4.19.9). Catalysed by gamma-glutamyl hydrolase: 106674278, 106662649.

[Modules complete in this genome]
Tetrahydrobiopterin biosynthesis, GTP => BH4 (M00842)
Molybdenum cofactor biosynthesis, GTP => molybdenum cofactor (M00880)
